L-alanine biosynthesis I in Corynebacterium pseudopelargi
Subsystem of Corynebacterium-Pseudopelargi (paromita98/RECONSTRUCTION-OF-GENOME-SCALE-METABOLIC-MODEL), a genome-scale metabolic model of Corynebacterium pseudopelargi. It holds 3 reactions and 1 gene.

1. L-Leucine:2-oxoglutarate aminotransferase, EC 2.6.1.42
   2-Oxoglutarate + L-Leucine ⇌ L-Glutamate + 4MOP  (cytosol)
   Genes: NZ_CP033898_1_774040_775125
   KEGG R01090; MetaNetX MNXR96229

2. L-Valine:2-oxoglutarate aminotransferase, EC 2.6.1.42
   2-Oxoglutarate + L-Valine ⇌ L-Glutamate + 3-Methyl-2-oxobutanoate  (cytosol)
   Genes: NZ_CP033898_1_774040_775125
   KEGG R01214; MetaNetX MNXR96230

3. L-Isoleucine:2-oxoglutarate aminotransferase, EC 2.6.1.42
   2-Oxoglutarate + L-Isoleucine ⇌ L-Glutamate + 3MOP  (cytosol)
   Genes: NZ_CP033898_1_774040_775125
   KEGG R02199; MetaNetX MNXR96228